A KEGG organism pathway
Organism: Antechinus flavipes (yellow-footed antechinus) (Eukaryotes > Animals > Mammals > other Metatheria)
The steps and any description are KEGG's general ones. This genome's genes are matched to them by orthology.

Reaction sequence 1:
1) Choline => Choline phosphate. ATP + Choline <=> ADP + Choline phosphate (R01021, EC 2.7.1.32). Catalysed by choline/ethanolamine kinase: CHKA (127540201).
2) Choline phosphate => CDP-choline. CTP + Choline phosphate <=> Diphosphate + CDP-choline (R01890, EC 2.7.7.15). Catalysed by choline-phosphate cytidylyltransferase: PCYT1A (127554190).
3) CDP-choline => Phosphatidylcholine. CDP-choline + 1,2-Diacyl-sn-glycerol <=> CMP + Phosphatidylcholine (R01321, EC 2.7.8.2). Catalysed by diacylglycerol cholinephosphotransferase: CHPT1 (127537786); choline/ethanolamine phosphotransferase: CEPT1 (127559343).

Reaction sequence 2:
1) Phosphatidylethanolamine => Phosphatidyl-N-methylethanolamine. S-Adenosyl-L-methionine + Phosphatidylethanolamine <=> S-Adenosyl-L-homocysteine + Phosphatidyl-N-methylethanolamine (R02056, EC 2.1.1.17). Catalysed by phosphatidylethanolamine/phosphatidyl-N-methylethanolamine N-methyltransferase: PEMT (127562126).
2) Phosphatidyl-N-methylethanolamine => Phosphatidyl-N-dimethylethanolamine. S-Adenosyl-L-methionine + Phosphatidyl-N-methylethanolamine <=> S-Adenosyl-L-homocysteine + Phosphatidyl-N-dimethylethanolamine (R03424, EC 2.1.1.71). Catalysed by phosphatidylethanolamine/phosphatidyl-N-methylethanolamine N-methyltransferase: PEMT.
3) Phosphatidyl-N-dimethylethanolamine => Phosphatidylcholine. S-Adenosyl-L-methionine + Phosphatidyl-N-dimethylethanolamine <=> S-Adenosyl-L-homocysteine + Phosphatidylcholine (R01320, EC 2.1.1.71). Catalysed by phosphatidylethanolamine/phosphatidyl-N-methylethanolamine N-methyltransferase: PEMT.

Reaction sequence 3:
1) Ethanolamine => Ethanolamine phosphate. ATP + Ethanolamine <=> ADP + Ethanolamine phosphate (R01468, EC 2.7.1.82). Catalysed by choline/ethanolamine kinase: CHKA.
2) Ethanolamine phosphate => CDP-ethanolamine. CTP + Ethanolamine phosphate <=> Diphosphate + CDP-ethanolamine (R02038, EC 2.7.7.14). Catalysed by ethanolamine-phosphate cytidylyltransferase: 127543801.
3) CDP-ethanolamine => Phosphatidylethanolamine. CDP-ethanolamine + 1,2-Diacyl-sn-glycerol <=> CMP + Phosphatidylethanolamine (R02057, EC 2.7.8.1). Catalysed by ethanolaminephosphotransferase: 127543895, SELENOI (127548770); choline/ethanolamine phosphotransferase: CEPT1.

Further reactions:
- Phosphatidylserine => Phosphatidylethanolamine. Phosphatidylserine <=> Phosphatidylethanolamine + CO2 (R02055, EC 4.1.1.65). Catalysed by phosphatidylserine decarboxylase: PISD (127545711).
- Choline => Acetylcholine. Acetyl-CoA + Choline <=> CoA + Acetylcholine (R01023, EC 2.3.1.6). Catalysed by choline O-acetyltransferase: CHAT (127546947).
- Acetylcholine => Choline. Acetylcholine + H2O <=> Choline + Acetate (R01026, EC 3.1.1.7). Catalysed by acetylcholinesterase: ACHE (127560963).
- Choline phosphate => Choline. Choline phosphate + H2O <=> Choline + Orthophosphate (R06871, EC 3.1.3.75). Catalysed by phosphoethanolamine/phosphocholine phosphatase: PHOSPHO1 (127560294).
- Phosphatidylcholine => Phosphatidate. Phosphatidylcholine + H2O <=> Phosphatidate + Choline (R01310, EC 3.1.4.4). Catalysed by phospholipase D1/2: PLD1 (127552875), PLD2 (127560933); phospholipase D3/4: 127541699, PLD4 (127549858), PLD3 (127556192).
- Phosphatidate => 1,2-Diacyl-sn-glycerol. Phosphatidate + H2O <=> 1,2-Diacyl-sn-glycerol + Orthophosphate (R02239, EC 3.1.3.4). Catalysed by phospholipid phosphatase: 127544868, PLPP2 (127545253), PLPP1 (127557456), PLPP3 (127563260); phosphatidate phosphatase LPIN: LPIN2 (127543985), LPIN1 (127547312), LPIN3 (127550394); diacylglycerol diphosphate phosphatase / phosphatidate phosphatase: PLPP5 (127548239), PLPP4 (127551647), 127553450, 127555617.
- 1,2-Diacyl-sn-glycerol => Phosphatidate. ATP + 1,2-Diacyl-sn-glycerol <=> ADP + Phosphatidate (R02240, EC 2.7.1.107). Catalysed by diacylglycerol kinase (ATP): DGKI (127538036), DGKA (127539030), DGKZ (127541057), DGKQ (127541160), DGKK (127543167), DGKH (127553274), DGKE (127560015), DGKD (127563071), DGKB (127564265).
- Phosphatidylcholine => 1-Acyl-sn-glycero-3-phosphocholine. Phosphatidylcholine + H2O <=> 1-Acyl-sn-glycero-3-phosphocholine + Fatty acid (R01315, EC 3.1.1.4). Catalysed by secretory phospholipase A2: PLA2G10 (127539220), PLA2G1B (127545553), PLA2G3 (127548738), PLA2G12B (127551932), PLA2G2D (127555784), 127555785, 127555787, 127556030, PLA2G2C (127557520), PLA2G2F (127557521), 127557522, 127557523; phospholipase B1, membrane-associated: PLB1 (127548705); cytosolic phospholipase A2: PLA2G4B (127546633), PLA2G4D (127546635), PLA2G4E (127549274), PLA2G4F (127549276), PLA2G4C (127556606), PLA2G4A (127562791); calcium-independent phospholipase A2: PLA2G6 (127538259); HRAS-like suppressor 3: 127541916.
- 1-Acyl-sn-glycero-3-phosphocholine => Phosphatidylcholine. Acyl-CoA + 1-Acyl-sn-glycero-3-phosphocholine <=> CoA + Phosphatidylcholine (R01318, EC 2.3.1.23). Catalysed by lysophosphatidylcholine acyltransferase / lyso-PAF acetyltransferase: LPCAT1 (127543593), LPCAT2 (127550720), 127563485; lysophospholipid acyltransferase: LPCAT4 (127549154); lysophospholipid acyltransferase 5: LPCAT3 (127538872).
- Phosphatidylcholine => 2-Acyl-sn-glycero-3-phosphocholine. Phosphatidylcholine + H2O <=> 2-Acyl-sn-glycero-3-phosphocholine + Fatty acid (R01316, EC 3.1.1.32). Catalysed by HRAS-like suppressor 3: 127541916.
- Phosphatidylcholine => 1-Acyl-sn-glycero-3-phosphocholine. Phosphatidylcholine + Sterol <=> 1-Acyl-sn-glycero-3-phosphocholine + Steryl ester (R02114, EC 2.3.1.43). Catalysed by lecithin-cholesterol acyltransferase: LCAT (127547873).
- 1-Acyl-sn-glycero-3-phosphocholine => sn-Glycero-3-phosphocholine. 1-Acyl-sn-glycero-3-phosphocholine + H2O <=> sn-Glycero-3-phosphocholine + Fatty acid (R02746, EC 3.1.1.5). Catalysed by lysophospholipase I: LYPLA1 (127543870); lysophospholipase III: PLA2G15 (127547863); phospholipase B1, membrane-associated: PLB1; lysophospholipid hydrolase: PNPLA6 (127545325).
- sn-Glycero-3-phosphocholine => sn-Glycerol 3-phosphate + Choline. sn-Glycero-3-phosphocholine + H2O <=> Choline + sn-Glycerol 3-phosphate (R01030, EC 3.1.4.2). Catalysed by glycerophosphocholine phosphodiesterase GPCPD1: GPCPD1 (127548515); glycerophosphocholine phosphodiesterase: GDPD5 (127555068).
- sn-Glycerol 3-phosphate <=> Glycerone phosphate. sn-Glycerol 3-phosphate + NAD+ <=> Glycerone phosphate + NADH + H+ (R00842, EC 1.1.1.8). Catalysed by glycerol-3-phosphate dehydrogenase (NAD+): GPD1L (127539377).
- Glycerone phosphate => Acylglycerone phosphate. Acyl-CoA + Glycerone phosphate <=> CoA + Acylglycerone phosphate (R01013, EC 2.3.1.42). Catalysed by glyceronephosphate O-acyltransferase: GNPAT (127559684).
- 1-Acyl-sn-glycerol 3-phosphate => Phosphatidate. Phosphatidate + CoA <=> 1-Acyl-sn-glycerol 3-phosphate + Acyl-CoA (R02241, EC 2.3.1.51). Catalysed by lysophosphatidate acyltransferase: AGPAT2 (127550974), AGPAT1 (127561107); lysocardiolipin and lysophospholipid acyltransferase: LCLAT1 (127548692); lysophospholipid acyltransferase 1/2: MBOAT1 (127544128), MBOAT2 (127548609); lysophosphatidic acid acyltransferase / lysophosphatidylinositol acyltransferase: 127537794, AGPAT3 (127553786), AGPAT4 (127562396); lysophosphatidiate acyltransferase: AGPAT5 (127548548).
- sn-Glycerol 3-phosphate <=> Glycerone phosphate. sn-Glycerol 3-phosphate + FAD <=> Glycerone phosphate + FADH2 (R00848, EC 1.1.5.3). Catalysed by glycerol-3-phosphate dehydrogenase: GPD2 (127554644).
- sn-Glycerol 3-phosphate => 1-Acyl-sn-glycerol 3-phosphate. sn-Glycerol 3-phosphate + Acyl-CoA <=> 1-Acyl-sn-glycerol 3-phosphate + CoA (R00851, EC 2.3.1.15). Catalysed by glycerol-3-phosphate O-acyltransferase 1/2: GPAT2 (127548375), GPAM (127551583); glycerol-3-phosphate O-acyltransferase 3/4: GPAT3 (127539652), GPAT4 (127548263).
- CDP-glycerol => sn-Glycerol 3-phosphate. CDP-glycerol + H2O <=> CMP + sn-Glycerol 3-phosphate (R00855, EC 3.6.1.16). Catalysed by manganese-dependent ADP-ribose/CDP-alcohol diphosphatase: ADPRM (127560735).
- Phosphatidylcholine => Phosphatidylserine. Phosphatidylcholine + L-Serine <=> Phosphatidylserine + Choline (R07377). Catalysed by phosphatidylserine synthase 1: PTDSS1 (127544307).
- Phosphatidylserine => 2-Acyl-sn-glycero-3-phosphoserine. Phosphatidylserine + H2O <=> 2-Acyl-sn-glycero-3-phosphoserine + Fatty acid (R04034, EC 3.1.1.111, 3.1.1.32). Catalysed by phosphatidylserine sn-1 acylhydrolase: PLA1A (127554100); HRAS-like suppressor 3: 127541916.
- 2-Acyl-sn-glycero-3-phosphocholine => sn-Glycero-3-phosphocholine. 2-Acyl-sn-glycero-3-phosphocholine + H2O <=> sn-Glycero-3-phosphocholine + Fatty acid (R02747, EC 3.1.1.5). Catalysed by lysophospholipase II: LYPLA2 (127555714); phospholipase B1, membrane-associated: PLB1; lysophospholipid hydrolase: PNPLA6.
- Phosphatidylethanolamine => Phosphatidate. Phosphatidylethanolamine + H2O <=> Ethanolamine + Phosphatidate (R02051, EC 3.1.4.4). Catalysed by phospholipase D1/2: PLD1, PLD2; phospholipase D3/4: 127541699, PLD4, PLD3.
- Phosphatidylethanolamine => Ethanolamine phosphate + 1,2-Diacyl-sn-glycerol. Phosphatidylethanolamine + H2O <=> 1,2-Diacyl-sn-glycerol + Ethanolamine phosphate (R02052, EC 3.1.4.62). Catalysed by ceramide phosphoethanolamine synthase / phosphatidylethanolamine phospholipase C: SAMD8 (127551884).
- Ethanolamine phosphate => Acetaldehyde. Ethanolamine phosphate + H2O <=> Acetaldehyde + Ammonia + Orthophosphate (R00748, EC 4.2.3.2). Catalysed by ethanolamine-phosphate phospho-lyase: ETNPPL (127541355).
- Ethanolamine phosphate => Ethanolamine. Ethanolamine phosphate + H2O <=> Ethanolamine + Orthophosphate (R06870, EC 3.1.3.75). Catalysed by phosphoethanolamine/phosphocholine phosphatase: PHOSPHO1.
- Phosphatidylethanolamine => 1-Acyl-sn-glycero-3-phosphoethanolamine. Phosphatidylethanolamine + H2O <=> 1-Acyl-sn-glycero-3-phosphoethanolamine + Fatty acid (R02053, EC 3.1.1.4). Catalysed by secretory phospholipase A2: PLA2G10, PLA2G1B, PLA2G3, PLA2G12B, PLA2G2D, 127555785, 127555787, 127556030, PLA2G2C, PLA2G2F, 127557522, 127557523; phospholipase B1, membrane-associated: PLB1; cytosolic phospholipase A2: PLA2G4B, PLA2G4D, PLA2G4E, PLA2G4F, PLA2G4C, PLA2G4A; calcium-independent phospholipase A2: PLA2G6; HRAS-like suppressor 3: 127541916.
- 1-Acyl-sn-glycero-3-phosphoethanolamine => sn-Glycero-3-phosphoethanolamine. 1-Acyl-sn-glycero-3-phosphoethanolamine + H2O <=> Fatty acid + sn-Glycero-3-phosphoethanolamine (R03416, EC 3.1.1.5). Catalysed by lysophospholipase I: LYPLA1; phospholipase B1, membrane-associated: PLB1; lysophospholipid hydrolase: PNPLA6.
- sn-Glycero-3-phosphoethanolamine => Ethanolamine + sn-Glycerol 3-phosphate. sn-Glycero-3-phosphoethanolamine + H2O <=> Ethanolamine + sn-Glycerol 3-phosphate (R01470, EC 3.1.4.2). Catalysed by glycerophosphocholine phosphodiesterase GPCPD1: GPCPD1; glycerophosphocholine phosphodiesterase: GDPD5.
- 1-Acyl-sn-glycero-3-phosphoethanolamine => Phosphatidylethanolamine. Phosphatidylethanolamine + CoA <=> 1-Acyl-sn-glycero-3-phosphoethanolamine + Acyl-CoA (R04480, EC 2.3.1.23). Catalysed by lysophospholipid acyltransferase: LPCAT4; lysophospholipid acyltransferase 5: LPCAT3; lysophospholipid acyltransferase 1/2: MBOAT1, MBOAT2.
- Phosphatidylethanolamine => 2-Acyl-sn-glycero-3-phosphoethanolamine. Phosphatidylethanolamine + H2O <=> 2-Acyl-sn-glycero-3-phosphoethanolamine + Fatty acid (R02054, EC 3.1.1.32). Catalysed by HRAS-like suppressor 3: 127541916.
- 2-Acyl-sn-glycero-3-phosphoethanolamine => sn-Glycero-3-phosphoethanolamine. 2-Acyl-sn-glycero-3-phosphoethanolamine + H2O <=> Fatty acid + sn-Glycero-3-phosphoethanolamine (R03417, EC 3.1.1.5). Catalysed by lysophospholipase II: LYPLA2; phospholipase B1, membrane-associated: PLB1; lysophospholipid hydrolase: PNPLA6.
- Phosphatidylethanolamine => Phosphatidylserine. Phosphatidylethanolamine + L-Serine <=> Phosphatidylserine + Ethanolamine (R07376, EC 2.7.8.29). Catalysed by phosphatidylserine synthase 2: PTDSS2 (127539777).
- CDP-diacylglycerol => Phosphatidylglycerophosphate. CDP-diacylglycerol + sn-Glycerol 3-phosphate <=> CMP + Phosphatidylglycerophosphate (R01801, EC 2.7.8.5). Catalysed by CDP-diacylglycerol---glycerol-3-phosphate 3-phosphatidyltransferase: PGS1 (127560692).
- CDP-diacylglycerol + Phosphatidylglycerol => Cardiolipin. Phosphatidylglycerol + CDP-diacylglycerol <=> Cardiolipin + CMP (R02030, EC 2.7.8.41). Catalysed by cardiolipin synthase (CMP-forming): CRLS1 (127548508).
- Monolysocardiolipin => Cardiolipin. Acyl-CoA + Monolysocardiolipin <=> CoA + Cardiolipin (R09037, EC 2.3.1.-). Catalysed by monolysocardiolipin acyltransferase: TAFAZZIN (127542438); lysocardiolipin and lysophospholipid acyltransferase: LCLAT1.
- CDP-diacylglycerol => 1-Phosphatidyl-D-myo-inositol. CDP-diacylglycerol + myo-Inositol <=> CMP + 1-Phosphatidyl-D-myo-inositol (R01802, EC 2.7.8.11). Catalysed by CDP-diacylglycerol--inositol 3-phosphatidyltransferase: CDIPT (127556334).
- 1-Acylglycerophosphoinositol => 1-Phosphatidyl-D-myo-inositol. Acyl-CoA + 1-Acylglycerophosphoinositol <=> CoA + 1-Phosphatidyl-D-myo-inositol (R09034, EC 2.3.1.-). Catalysed by lysocardiolipin and lysophospholipid acyltransferase: LCLAT1; lysophospholipid acyltransferase 7: MBOAT7 (127556499); lysophosphatidic acid acyltransferase / lysophosphatidylinositol acyltransferase: 127537794, AGPAT3, AGPAT4.
- 1-Acyl-sn-glycero-3-phosphoserine => Phosphatidylserine. Acyl-CoA + 1-Acyl-sn-glycero-3-phosphoserine <=> CoA + Phosphatidylserine (R09035, EC 2.3.1.-). Catalysed by lysophospholipid acyltransferase: LPCAT4; lysophospholipid acyltransferase 5: LPCAT3; lysophospholipid acyltransferase 1/2: MBOAT1, MBOAT2.
- 1-Acyl-sn-glycero-3-phosphoglycerol => Phosphatidylglycerol. Acyl-CoA + 1-Acyl-sn-glycero-3-phosphoglycerol <=> CoA + Phosphatidylglycerol (R09036, EC 2.3.1.-). Catalysed by lysophosphatidylcholine acyltransferase / lyso-PAF acetyltransferase: LPCAT1, LPCAT2, 127563485; lysophospholipid acyltransferase: LPCAT4; lysocardiolipin and lysophospholipid acyltransferase: LCLAT1; lysophosphatidylglycerol acyltransferase 1: LPGAT1 (127562582).

Name of this pathway: Glycerophospholipid metabolism - Antechinus flavipes (yellow-footed antechinus)
KEGG pathway afz00564
Class: Metabolism > Lipid metabolism

Modules complete in this genome:
- Phosphatidylcholine (PC) biosynthesis, choline => PC (M00090)
- Phosphatidylcholine (PC) biosynthesis, PE => PC (M00091)
- Phosphatidylethanolamine (PE) biosynthesis, ethanolamine => PE (M00092)
